# Protein biosynthesis > organelle machinery > plastidial ribosome > large ribosomal subunit proteome > component psRPL19

Organism: Solanum lycopersicum
Source: MapMan bin assignment (PLAZA 5.0)

Genes assigned to this bin (1):
- LOC101245574 (large ribosomal subunit protein bL19cy)

Identifier: 17.7.2.1.17
Parent bin: Protein biosynthesis > organelle machinery > plastidial ribosome > large ribosomal subunit proteome
